Peptidoglycan biosynthesis in Lujinxingia vulgaris

Class: Cell wall biogenesis. Proteins placed by automatic annotation (unreviewed entries).

Member: D-alanine--D-alanine ligase (EC 6.3.2.4). Genes: ddl (FRC98_07540, A0A5C6XJQ8)
  2 D-alanine + ATP = D-alanyl-D-alanine + ADP + phosphate + H(+) [RHEA:11224]
Member: UDP-N-acetylmuramate dehydrogenase (EC 1.3.1.98). Genes: murB (FRC98_07535, A0A5C6XDY5)
  UDP-N-acetyl-alpha-D-muramate + NADP(+) = UDP-N-acetyl-3-O-(1-carboxyvinyl)-alpha-D-glucosamine + NADPH + H(+) [RHEA:12248]
Member: glutamate racemase (EC 5.1.1.3). Genes: murI (FRC98_11680, A0A5C6X9U8)
  L-glutamate = D-glutamate [RHEA:12813]
Member: UDP-N-acetylmuramoyl-L-alanine--D-glutamate ligase (EC 6.3.2.9). Genes: murD (FRC98_08260, A0A5C6X761)
  UDP-N-acetyl-alpha-D-muramoyl-L-alanine + D-glutamate + ATP = UDP-N-acetyl-alpha-D-muramoyl-L-alanyl-D-glutamate + ADP + phosphate + H(+) [RHEA:16429]
Member: UDP-N-acetylglucosamine 1-carboxyvinyltransferase (EC 2.5.1.7). Genes: murA (FRC98_09820, A0A5C6XDI3)
  phosphoenolpyruvate + UDP-N-acetyl-alpha-D-glucosamine = UDP-N-acetyl-3-O-(1-carboxyvinyl)-alpha-D-glucosamine + phosphate [RHEA:18681]
Member: UDP-N-acetylmuramate--L-alanine ligase (EC 6.3.2.8). Genes: murC (FRC98_08255, A0A5C6XHM7)
  UDP-N-acetyl-alpha-D-muramate + L-alanine + ATP = UDP-N-acetyl-alpha-D-muramoyl-L-alanine + ADP + phosphate + H(+) [RHEA:23372]
Member: UDP-N-acetylmuramoyl-L-alanyl-D-glutamate--2,6-diaminopimelate ligase (EC 6.3.2.13). Genes: murE (FRC98_07510, A0A5C6XAN3)
  UDP-N-acetyl-alpha-D-muramoyl-L-alanyl-D-glutamate + meso-2,6-diaminopimelate + ATP = UDP-N-acetyl-alpha-D-muramoyl-L-alanyl-gamma-D-glutamyl-meso-2,6-diaminopimelate + ADP + phosphate + H(+) [RHEA:23676]
Member: peptidoglycan glycosyltransferase (EC 2.4.99.28). Genes: FRC98_06850 (A0A5C6XMM3), FRC98_00885 (A0A5C6XNL4)
  [GlcNAc-(1->4)-Mur2Ac(oyl-L-Ala-gamma-D-Glu-L-Lys-D-Ala-D-Ala)](n)-di-trans,octa-cis-undecaprenyl diphosphate + beta-D-GlcNAc-(1->4)-Mur2Ac(oyl-L-Ala-gamma-D-Glu-L-Lys-D-Ala-D-Ala)-di-trans,octa-cis-undecaprenyl diphosphate = [GlcNAc-(1->4)-Mur2Ac(oyl-L-Ala-gamma-D-Glu-L-Lys-D-Ala-D-Ala)](n+1)-di-trans,octa-cis-undecaprenyl diphosphate + di-trans,octa-cis-undecaprenyl diphosphate + H(+) [RHEA:23708]
Member: UDP-N-acetylmuramoyl-tripeptide--D-alanyl-D-alanine ligase (EC 6.3.2.10). Genes: murF (FRC98_07515, A0A5C6XCQ1)
  D-alanyl-D-alanine + UDP-N-acetyl-alpha-D-muramoyl-L-alanyl-gamma-D-glutamyl-meso-2,6-diaminopimelate + ATP = UDP-N-acetyl-alpha-D-muramoyl-L-alanyl-gamma-D-glutamyl-meso-2,6-diaminopimeloyl-D-alanyl-D-alanine + ADP + phosphate + H(+) [RHEA:28374]
Member: UDP-N-acetylmuramoyl-tripeptide--D-alanyl-D-alanine ligase (EC 6.3.2.10); alanine racemase (EC 5.1.1.1). Genes: alr (FRC98_18120, A0A5C6XBK7)
  D-alanyl-D-alanine + UDP-N-acetyl-alpha-D-muramoyl-L-alanyl-gamma-D-glutamyl-meso-2,6-diaminopimelate + ATP = UDP-N-acetyl-alpha-D-muramoyl-L-alanyl-gamma-D-glutamyl-meso-2,6-diaminopimeloyl-D-alanyl-D-alanine + ADP + phosphate + H(+) [RHEA:28374]
  L-alanine = D-alanine [RHEA:20249]
Member: phospho-N-acetylmuramoyl-pentapeptide-transferase (EC 2.7.8.13). Genes: mraY (FRC98_07520, A0A5C6XHA5)
  UDP-N-acetyl-alpha-D-muramoyl-L-alanyl-gamma-D-glutamyl-meso-2,6-diaminopimeloyl-D-alanyl-D-alanine + di-trans,octa-cis-undecaprenyl phosphate = di-trans,octa-cis-undecaprenyl diphospho-N-acetyl-alpha-D-muramoyl-L-alanyl-D-glutamyl-meso-2,6-diaminopimeloyl-D-alanyl-D-alanine + UMP [RHEA:28386]
Member: undecaprenyldiphospho-muramoylpentapeptide beta-N-acetylglucosaminyltransferase (EC 2.4.1.227). Genes: murG (FRC98_07530, A0A5C6X6M8)
  di-trans,octa-cis-undecaprenyl diphospho-N-acetyl-alpha-D-muramoyl-L-alanyl-D-glutamyl-meso-2,6-diaminopimeloyl-D-alanyl-D-alanine + UDP-N-acetyl-alpha-D-glucosamine = di-trans,octa-cis-undecaprenyl diphospho-[N-acetyl-alpha-D-glucosaminyl-(1->4)]-N-acetyl-alpha-D-muramoyl-L-alanyl-D-glutamyl-meso-2,6-diaminopimeloyl-D-alanyl-D-alanine + UDP + H(+) [RHEA:31227]
Other members. Genes: murJ (FRC98_17700, A0A5C6X3U0), FRC98_12880 (A0A5C6X4N5), FRC98_11635 (A0A5C6XED7)
